L-isoleucine biosynthesis in Opitutus terrae PB90-1

Class: Amino-acid biosynthesis. Proteins placed by automatic annotation (unreviewed entries).

Sub-pathway: 2-oxobutanoate from pyruvate
Step 1 of 3: (R)-citramalate synthase (EC 2.3.3.21). Genes: Oter_3113 (B1ZZJ0)
  pyruvate + acetyl-CoA + H2O = (3R)-citramalate + CoA + H(+) [RHEA:19045]

Sub-pathway: L-isoleucine from 2-oxobutanoate
Step 1 of 4: acetolactate synthase (EC 2.2.1.6). Genes: Oter_0157 (B1ZN79), Oter_0158 (B1ZN80), Oter_3481 (B1ZV91), Oter_2028 (B1ZYS5)
  2 pyruvate + H(+) = (2S)-2-acetolactate + CO2 [RHEA:25249]
Step 2 of 4: ketol-acid reductoisomerase (NADP(+)) (EC 1.1.1.86); ketol-acid reductoisomerase [NAD(P)(+)] (EC 1.1.1.383). Genes: ilvC (Oter_3480, B1ZV90)
  (2R)-2,3-dihydroxy-3-methylbutanoate + NADP(+) = (2S)-2-acetolactate + NADPH + H(+) [RHEA:22068]
  (2R,3R)-2,3-dihydroxy-3-methylpentanoate + NADP(+) = (S)-2-ethyl-2-hydroxy-3-oxobutanoate + NADPH + H(+) [RHEA:13493]
Step 3 of 4: dihydroxy-acid dehydratase (EC 4.2.1.9). Genes: ilvD (Oter_3479, B1ZV89)
  (2R)-2,3-dihydroxy-3-methylbutanoate = 3-methyl-2-oxobutanoate + H2O [RHEA:24809]
  (2R,3R)-2,3-dihydroxy-3-methylpentanoate = (S)-3-methyl-2-oxopentanoate + H2O [RHEA:27694]
Step 3 of 4: dihydroxy-acid dehydratase (EC 4.2.1.9). Genes: ilvD (Oter_3020, B1ZYX7)
  (2R,3R)-2,3-dihydroxy-3-methylpentanoate = (S)-3-methyl-2-oxopentanoate + H2O [RHEA:27694]
  (2R)-2,3-dihydroxy-3-methylbutanoate = 3-methyl-2-oxobutanoate + H2O [RHEA:24809]
Step 4 of 4: branched-chain-amino-acid transaminase (EC 2.6.1.42). Genes: ilvE (Oter_2675, B1ZUY6)
  L-leucine + 2-oxoglutarate = 4-methyl-2-oxopentanoate + L-glutamate [RHEA:18321]
  L-valine + 2-oxoglutarate = 3-methyl-2-oxobutanoate + L-glutamate [RHEA:24813]
  L-isoleucine + 2-oxoglutarate = (S)-3-methyl-2-oxopentanoate + L-glutamate [RHEA:24801]

Not placed at a step:
Other members. Genes: Oter_3478 (B1ZV88)
